MapMan bin: Carbohydrate metabolism > starch metabolism > biosynthesis > starch synthase activities > granule-bound starch (amylose) synthase
Species: Setaria italica
Database: MapMan bin assignment (PLAZA 5.0)
Identifier: 3.2.2.4.6
Parent bin: Carbohydrate metabolism > starch metabolism > biosynthesis > starch synthase activities

Genes assigned to this bin (2):
- Seita.2G112500
- Seita.4G022400
